16bestgem Dictyota dichotoma MALE: very long chain fatty acid biosynthesis II
Organism: Dictyota dichotoma
16 reactions and 13 genes.

reaction | equation | compartment | EC | gene rule | PMID
3-oxo-arachidoyl-CoA synthase | malonyl-CoA + stearoyl-CoA + H+ → CO2 + CoA + 3-oxoicosanoyl-CoA | cytosol | - | (D_dichotoma_M_contig769_18539_1) or (D_dichotoma_M_contig953_20251_1) or (D_dichotoma_M_contig144_3220_1) or (D_dichotoma_M_contig198_6153_1) or (D_dichotoma_M_contig2394_8163_1) or (D_dichotoma_M_contig238_8112_1) or (D_dichotoma_M_contig539_15984_1) | -
3-oxo-arachidoyl-CoA reductase | 3-oxoicosanoyl-CoA + NADPH + H+ → (3R)-3-hydroxy-arachidoyl-CoA + NADP+ | cytosol | - | D_dichotoma_M_contig2_6274_1 | -
(3R)-3-hydroxyacyl-CoA hydro-lyase | (3R)-3-hydroxy-arachidoyl-CoA → trans-arachido-2-enoyl-CoA + H2O | cytosol | - | (D_dichotoma_M_contig2329_7891_1 and D_dichotoma_M_contig852_19312_1) or (D_dichotoma_M_contig1057_529_1) | -
trans-arachidon-2-enoyl-CoA reductase | trans-arachido-2-enoyl-CoA + NADPH + H+ → arachidoyl-CoA + NADP+ | cytosol | - | (D_dichotoma_M_contig1455_3331_1) or (D_dichotoma_M_contig99_20527_1) | -
3-oxo-behenoyl-CoA synthase | malonyl-CoA + arachidoyl-CoA + H+ → 3-oxobehenoyl-CoA + CO2 + CoA | cytosol | - | (D_dichotoma_M_contig953_20251_1) or (D_dichotoma_M_contig539_15984_1) or (D_dichotoma_M_contig144_3220_1) or (D_dichotoma_M_contig198_6153_1) or (D_dichotoma_M_contig238_8112_1) or (D_dichotoma_M_contig2394_8163_1) or (D_dichotoma_M_contig769_18539_1) | -
3-oxo-behenoyl-CoA reductase | 3-oxobehenoyl-CoA + NADPH + H+ → (3R)-3-hydroxybehenoyl-CoA + NADP+ | cytosol | - | D_dichotoma_M_contig2_6274_1 | -
(3R)-3-hydroxyacyl-CoA hydro-lyase | (3R)-3-hydroxybehenoyl-CoA → trans-docos-2-enoyl-CoA + H2O | cytosol | - | (D_dichotoma_M_contig2329_7891_1 and D_dichotoma_M_contig852_19312_1) or (D_dichotoma_M_contig1057_529_1) | -
trans-docosan-2-enoyl-CoA reductase | trans-docos-2-enoyl-CoA + NADPH + H+ → docosanoyl-CoA + NADP+ | cytosol | - | (D_dichotoma_M_contig1455_3331_1) or (D_dichotoma_M_contig99_20527_1) | -
3-oxo-lignoceronyl-CoA synthase | malonyl-CoA + docosanoyl-CoA + H+ → 3-oxolignoceroyl-CoA + CO2 + CoA | cytosol | - | (D_dichotoma_M_contig539_15984_1) or (D_dichotoma_M_contig144_3220_1) or (D_dichotoma_M_contig953_20251_1) or (D_dichotoma_M_contig2394_8163_1) or (D_dichotoma_M_contig198_6153_1) or (D_dichotoma_M_contig238_8112_1) or (D_dichotoma_M_contig769_18539_1) | -
3-oxo-lignoceroyl-CoA reductase | 3-oxolignoceroyl-CoA + NADPH + H+ → (3R)-3-hydroxylignoceroyl-CoA + NADP+ | cytosol | - | D_dichotoma_M_contig2_6274_1 | -
(3R)-3-hydroxyacyl-CoA hydro-lyase | (3R)-3-hydroxylignoceroyl-CoA → H2O + trans-lignocer-2-enoyl-CoA | cytosol | - | (D_dichotoma_M_contig2329_7891_1 and D_dichotoma_M_contig852_19312_1) or (D_dichotoma_M_contig1057_529_1) | -
trans-lignocero-2-enoyl-CoA reductase | trans-lignocer-2-enoyl-CoA + NADPH + H+ → lignoceroyl-CoA + NADP+ | cytosol | - | (D_dichotoma_M_contig1455_3331_1) or (D_dichotoma_M_contig99_20527_1) | -
3-oxo-cerotoyl-CoA synthase | malonyl-CoA + lignoceroyl-CoA + H+ → 3-oxocerotoyl-CoA + CO2 + CoA | cytosol | - | (D_dichotoma_M_contig769_18539_1) or (D_dichotoma_M_contig953_20251_1) or (D_dichotoma_M_contig144_3220_1) or (D_dichotoma_M_contig198_6153_1) or (D_dichotoma_M_contig2394_8163_1) or (D_dichotoma_M_contig238_8112_1) or (D_dichotoma_M_contig539_15984_1) | -
3-oxo-cerotoyl-CoA reductase | 3-oxocerotoyl-CoA + NADPH + H+ → (3R)-3-hydroxycerotoyl-CoA + NADP+ | cytosol | - | D_dichotoma_M_contig2_6274_1 | -
(3R)-3-hydroxyacyl-CoA hydro-lyase | (3R)-3-hydroxycerotoyl-CoA → trans-cerot-2-enoyl-CoA + H2O | cytosol | - | (D_dichotoma_M_contig2329_7891_1 and D_dichotoma_M_contig852_19312_1) or (D_dichotoma_M_contig1057_529_1) | -
trans-cerot-2-enoyl-CoA reductase | trans-cerot-2-enoyl-CoA + NADPH + H+ → cerotoyl-CoA + NADP+ | cytosol | - | (D_dichotoma_M_contig1455_3331_1) or (D_dichotoma_M_contig99_20527_1) | -